Histidine metabolism - Spirillospora sp. NBC_01491
KEGG pathway spiq00340
Organism: Spirillospora sp. NBC_01491 (Prokaryotes > Bacteria > Actinomycetota > Spirillospora)
Genes are placed on KEGG's reference pathway by orthology. The organism may not use every step.
Class: Metabolism > Amino acid metabolism

Histidine biosynthesis, PRPP => histidine (module M00026, partly present)
1. 5-Phospho-alpha-D-ribose 1-diphosphate <=> 1-(5-Phospho-D-ribosyl)-ATP. 1-(5-Phospho-D-ribosyl)-ATP + Diphosphate <=> ATP + 5-Phospho-alpha-D-ribose 1-diphosphate (R01071, EC 2.4.2.17). Catalysed by ATP phosphoribosyltransferase: hisG (OHA34_35920).
2. 1-(5-Phospho-D-ribosyl)-ATP => Phosphoribosyl-AMP. Reaction R04035. No gene is listed for this step.
3. Phosphoribosyl-AMP => 5-(5-Phospho-D-ribosylaminoformimino)-1-(5-phosphoribosyl)-imidazole-4-carboxamide. Phosphoribosyl-AMP + H2O <=> 5-(5-Phospho-D-ribosylaminoformimino)-1-(5-phosphoribosyl)-imidazole-4-carboxamide (R04037, EC 3.5.4.19). Catalysed by phosphoribosyl-AMP cyclohydrolase: hisI (OHA34_36590).
4. 5-(5-Phospho-D-ribosylaminoformimino)-1-(5-phosphoribosyl)-imidazole-4-carboxamide <=> N-(5'-Phospho-D-1'-ribulosylformimino)-5-amino-1-(5''-phospho-D-ribosyl)-4-imidazolecarboxamide (R04640, EC 5.3.1.16). Catalysed by phosphoribosyl isomerase A: priA (OHA34_36510).
5. N-(5'-Phospho-D-1'-ribulosylformimino)-5-amino-1-(5''-phospho-D-ribosyl)-4-imidazolecarboxamide => D-erythro-1-(Imidazol-4-yl)glycerol 3-phosphate. N-(5'-Phospho-D-1'-ribulosylformimino)-5-amino-1-(5''-phospho-D-ribosyl)-4-imidazolecarboxamide + L-Glutamine <=> D-erythro-1-(Imidazol-4-yl)glycerol 3-phosphate + 1-(5'-Phosphoribosyl)-5-amino-4-imidazolecarboxamide + L-Glutamate (R04558, EC 4.3.2.10). Catalysed by imidazole glycerol-phosphate synthase subunit HisF: hisF (OHA34_36515); imidazole glycerol-phosphate synthase subunit HisH: hisH (OHA34_36505).
6. D-erythro-1-(Imidazol-4-yl)glycerol 3-phosphate => 3-(Imidazol-4-yl)-2-oxopropyl phosphate. D-erythro-1-(Imidazol-4-yl)glycerol 3-phosphate <=> 3-(Imidazol-4-yl)-2-oxopropyl phosphate + H2O (R03457, EC 4.2.1.19). Catalysed by imidazoleglycerol-phosphate dehydratase: hisB (OHA34_36495).
7. 3-(Imidazol-4-yl)-2-oxopropyl phosphate <=> L-Histidinol phosphate. L-Histidinol phosphate + 2-Oxoglutarate <=> 3-(Imidazol-4-yl)-2-oxopropyl phosphate + L-Glutamate (R03243, EC 2.6.1.9). Catalysed by histidinol-phosphate aminotransferase: cobC (OHA34_13525), OHA34_21390, hisC (OHA34_22630), OHA34_36490.
8. L-Histidinol phosphate => L-Histidinol. L-Histidinol phosphate + H2O <=> L-Histidinol + Orthophosphate (R03013, EC 3.1.3.15). Catalysed by histidinol-phosphatase: OHA34_04440, hisN (OHA34_31245).
9. L-Histidinol => L-Histidinal. L-Histidinol + NAD+ <=> L-Histidinal + NADH + H+ (R03012, EC 1.1.1.23). Catalysed by histidinol dehydrogenase: hisD (OHA34_36485).
10. L-Histidinal => L-Histidine. L-Histidinal + H2O + NAD+ <=> L-Histidine + NADH + H+ (R01163, EC 1.1.1.23). Catalysed by histidinol dehydrogenase: hisD.

Ergothioneine biosynthesis, bacteria, histidine => ergothioneine (module M01062, partly present)
1. L-Glutamate + L-Cysteine => gamma-L-Glutamyl-L-cysteine. ATP + L-Glutamate + L-Cysteine <=> ADP + Orthophosphate + gamma-L-Glutamyl-L-cysteine (R00894, EC 6.3.2.2). Catalysed by glutamate---cysteine ligase: egtA (OHA34_32115).
2. New starting compound: L-Histidine => Hercynine. L-Histidine + 3 S-Adenosyl-L-methionine + H+ <=> Hercynine + 3 S-Adenosyl-L-homocysteine (R01169, EC 2.1.1.44). Catalysed by L-histidine Nalpha-methyltransferase: OHA34_10625, egtD (OHA34_32130).
3. gamma-L-Glutamyl-L-cysteine + Hercynine => gamma-L-Glutamyl-S-(hercyn-2-yl)-L-cysteine S-oxide. Hercynine + gamma-L-Glutamyl-L-cysteine + Oxygen <=> gamma-L-Glutamyl-S-(hercyn-2-yl)-L-cysteine S-oxide + H2O (R11013, EC 1.14.99.50). Catalysed by gamma-glutamyl hercynylcysteine S-oxide synthase: egtB (OHA34_32120).
4. gamma-L-Glutamyl-S-(hercyn-2-yl)-L-cysteine S-oxide => S-(Hercyn-2-yl)-L-cysteine S-oxide. gamma-L-Glutamyl-S-(hercyn-2-yl)-L-cysteine S-oxide + H2O <=> S-(Hercyn-2-yl)-L-cysteine S-oxide + L-Glutamate (R11021, EC 3.5.1.118). Catalysed by gamma-glutamyl hercynylcysteine S-oxide hydrolase: egtC (OHA34_32125).
5. S-(Hercyn-2-yl)-L-cysteine S-oxide => Ergothioneine. Reaction R11023. No gene is listed for this step.

Histidine degradation, histidine => N-formiminoglutamate => glutamate (module M00045, partly present)
1. L-Histidine => Urocanate. L-Histidine <=> Urocanate + Ammonia (R01168, EC 4.3.1.3). Catalysed by histidine ammonia-lyase: OHA34_32195, hutH (OHA34_32225).
2. Urocanate => 4-Imidazolone-5-propanoate. 4-Imidazolone-5-propanoate <=> Urocanate + H2O (R02914, EC 4.2.1.49). Catalysed by urocanate hydratase: hutU (OHA34_32230).
3. 4-Imidazolone-5-propanoate => N-Formimino-L-glutamate. 4-Imidazolone-5-propanoate + H2O <=> N-Formimino-L-glutamate (R02288, EC 3.5.2.7). Catalysed by imidazolonepropionase: hutI (OHA34_32300), hutI (OHA34_34315).
4. N-Formimino-L-glutamate => N-Formyl-L-glutamate. Reaction R02286. No gene is listed for this step.
5. N-Formyl-L-glutamate => L-Glutamate. Reaction R00525. No gene is listed for this step.

Further reactions
* Imidazole-4-acetaldehyde => Imidazole-4-acetate. Imidazole-4-acetaldehyde + NAD+ + H2O <=> Imidazole-4-acetate + NADH + H+ (R04065, EC 1.2.1.3). Catalysed by aldehyde dehydrogenase (NAD+): OHA34_10210, OHA34_15280, OHA34_27930, OHA34_32815.
* N-Methylhistamine => Methylimidazole acetaldehyde. N-Methylhistamine + H2O + Oxygen <=> Methylimidazole acetaldehyde + Ammonia + Hydrogen peroxide (R04674, EC 1.4.3.4). Catalysed by monoamine oxidase: OHA34_36270.
